One subsystem of KBase model GCF_000304355.2, a genome-scale metabolic model of Methanoculleus bourgensis MS2: 8 reactions and 1 gene.
The model file names no subsystems; reactions are grouped by the subsystem or pathway that their identifiers have in BiGG, VMH, KEGG or MetaCyc, so a group may be only a fragment of its pathway.

1. GTP 8,9-hydrolase, EC 3.5.4.16
   H2O + GTP → Formamidopyrimidine nucleoside triphosphate  (cytosol)
   Genes: mptA [BN140_RS06855]
   KEGG R00428

2. formamidopyrimidine nucleoside triphosphate amidohydrolase, EC 3.5.4.16
   H2O + Formamidopyrimidine nucleoside triphosphate ⇌ Formate + H+ + 2,5-Diaminopyrimidine nucleoside triphosphate  (cytosol)
   Genes: mptA [BN140_RS06855]
   KEGG R05046

3. 2,5-Diaminopyrimidine nucleoside triphosphate mutase, EC 3.5.4.16
   2,5-Diaminopyrimidine nucleoside triphosphate ⇌ 2,5-Diamino-6-(5'-triphosphoryl-3',4'-trihydroxy-2'-oxopentyl)- amino-4-oxopyrimidine  (cytosol)
   Genes: mptA [BN140_RS06855]
   KEGG R05048

4. 2-Amino-4-hydroxy-6-(erythro-1,2,3-trihydroxypropyl) dihydropteridine triphosphate hydrolase, EC 3.5.4.16
   2,5-Diamino-6-(5'-triphosphoryl-3',4'-trihydroxy-2'-oxopentyl)- amino-4-oxopyrimidine → H2O + 7,8-Dihydroneopterin 3'-triphosphate  (cytosol)
   Genes: mptA [BN140_RS06855]
   KEGG R04639

5. 2-Amino-4-hydroxy-6-(erythro-1,2,3-trihydroxypropyl) dihydropteridine triphosphate phosphohydrolase (alkaline optimum), EC 3.1.3.1
   3 H2O + 7,8-Dihydroneopterin 3'-triphosphate → 3 Phosphate + 3 H+ + Dihydroneopterin  (cytosol)
   KEGG R04620

6. 2-amino-4-hydroxy-6-(D-erythro-1,2,3-trihydroxypropyl)-7,8-dihydropteridine glycolaldehyde-lyase, EC 4.1.2.25
   Dihydroneopterin → Glycolaldehyde + 6-hydroxymethyl dihydropterin  (cytosol)
   KEGG R03504

7. 2-amino-4-hydroxy-6-hydroxymethyl-7,8-dihydropteridine:4-aminobenzoate 2-amino-4-hydroxydihydropteridine-6-methenyltransferase, EC 2.5.1.15
   ABEE + 6-hydroxymethyl dihydropterin → H2O + Dihydropteroate  (cytosol)
   KEGG R03066

8. 7,8-dihydropteroate:L-glutamate ligase (ADP-forming), EC 6.3.2.12, 6.3.2.17
   ATP + L-Glutamate + Dihydropteroate → ADP + Phosphate + H+ + Dihydrofolate  (cytosol)
   KEGG R02237

Subsystem: Folate biosynthesis